MapMan bin: Cell cycle organisation > organelle division > plastid division > FtsZ ring placement > MinD-interacting factor (MCD1)
Species: Chenopodium quinoa
Database: MapMan bin assignment (PLAZA 5.0)
Identifier: 13.6.1.2.2
Parent bin: Cell cycle organisation > organelle division > plastid division > FtsZ ring placement

Genes assigned to this bin (2):
- AUR62035160
- LOC110712421 (protein MULTIPLE CHLOROPLAST DIVISION SITE 1-like)
